Phenylpropanoid biosynthesis in Apium graveolens

Class: Aromatic compound metabolism. Proteins placed by automatic annotation (unreviewed entries).

Other members. Genes: AG4045_017695 (A0A6L5B7G5), AG4045_017693 (A0A6L5B9Z2)
